A KEGG organism pathway
Organism: Candidatus Phytoplasma mali (Prokaryotes > Bacteria > Mycoplasmatota > Phytoplasma)
Derived from the reference map by orthology, which does not show that the pathway is active here.
Only part of this genome's gene assignments is listed here.

Reactions:
  Glycine <=> L-Serine. 5,10-Methylenetetrahydrofolate + Glycine + H2O <=> Tetrahydrofolate + L-Serine (R00945, EC 2.1.2.1). Catalysed by glycine hydroxymethyltransferase: glyA (ATP_00142).
  Dihydrolipoylprotein => Lipoylprotein. Dihydrolipoylprotein + NAD+ <=> Lipoylprotein + NADH + H+ (R03815, EC 1.8.1.4). Catalysed by dihydrolipoyl dehydrogenase: lpd (ATP_00153).
  L-Serine => Phosphatidylserine. CDP-diacylglycerol + L-Serine <=> CMP + Phosphatidylserine (R01800, EC 2.7.8.8). Catalysed by CDP-diacylglycerol---serine O-phosphatidyltransferase: pssA (ATP_00047).

Name of this pathway: Glycine, serine and threonine metabolism - Candidatus Phytoplasma mali
KEGG pathway pml00260
Class: Metabolism > Amino acid metabolism

Serine is derived from 3-phospho-D-glycerate, an intermediate of glycolysis, and glycine is derived from serine. Threonine is an essential amino acid, which animals cannot synthesize. In bacteria and plants, threonine is derived from aspartate.
